Naphthalene degradation - Xenorhabdus griffiniae
KEGG pathway xgr00626
Organism: Xenorhabdus griffiniae (Prokaryotes > Bacteria > Enterobacteria > Xenorhabdus)
The steps and any description are KEGG's general ones. This genome's genes are matched to them by orthology.
Only part of this genome's gene assignments is listed here.
Class: Metabolism > Xenobiotics biodegradation and metabolism

Reactions
1-Hydroxymethylnaphthalene => 1-Naphthaldehyde. 1-Hydroxymethylnaphthalene + NAD+ <=> 1-Naphthaldehyde + NADH + H+ (R06917, EC 1.1.1.1). Catalysed by S-(hydroxymethyl)glutathione dehydrogenase / alcohol dehydrogenase: QL128_11510; acetaldehyde dehydrogenase / alcohol dehydrogenase: adhE (QL128_09820); alcohol dehydrogenase: yiaY (QL128_12895).
(2-Naphthyl)methanol => 2-Naphthaldehyde. (2-Naphthyl)methanol + NAD+ <=> 2-Naphthaldehyde + NADH + H+ (R06927, EC 1.1.1.1). Catalysed by S-(hydroxymethyl)glutathione dehydrogenase / alcohol dehydrogenase: QL128_11510; acetaldehyde dehydrogenase / alcohol dehydrogenase: adhE; alcohol dehydrogenase: yiaY.
